One subsystem of 2817478.3 (emmamglass/ProbioticsAndWomensHealth), a genome-scale metabolic model of Bacillus hominis: 12 reactions and 25 genes.
The model file names no subsystems; reactions are grouped by the subsystem or pathway that their identifiers have in BiGG, VMH, KEGG or MetaCyc, so a group may be only a fragment of its pathway.
Identifiers like llm:llmg_0247 are KEGG genes, often of other species, which seem to stand in for this genome's matching genes.

1. 4-epimerase, EC 5.1.3.2
   UDP-glucose ⇌ UDP-galactose  (cytosol)
   Genes: llm:llmg_0247 or tho:SP60_02030 or bwe:BcerKBAB4_5244 or nwa:Nwat_0918 or bha:BH2891

2. UDPglucose:alpha-D-galactose-1-phosphate uridylyltransferase, EC 2.7.7.12
   D-Galactose 1-phosphate + UDP-glucose ⇌ UDP-galactose + Glucose-1-phosphate  (cytosol)
   Genes: bby:CY96_17690 or cew:EKH84_12500

3. Sucrose Alpha-Glucohydrolase, EC 3.2.1.10, 3.2.1.20, 3.2.1.26
   Sucrose + H2O ⇌ D-Fructose + ALPHA-D-GLUCOSE  (cytosol)
   Genes: ecc:c4497 or bcef:BcrFT9_03126 or dco:SAMEA4475696_1400 or bwe:BcerKBAB4_3843 or bca:BCE_0481

4. Lactose galactohydrolase, EC 3.2.1.108
   H2O + beta-Lactose ⇌ beta D-Galactose + ALPHA-D-GLUCOSE  (cytosol)
   Genes: kpnk:BN49_2708

5. Protein-N(pai)-phosphohistidine:sugar N(pai)-phosphotransferase, EC 2.7.1.69
   beta-Lactose + Protein N-pros-phosphohistidine ⇌ Lactose-6-phosphate + Protein histidine  (cytosol)
   Genes: avs:AWM76_08810 or sagi:MSA_13680 or ebm:SG0102_04410 or cac:CA_C2964 or dpm:FNV33_06650 or shom:EGX58_07690

6. Protein-N(Pai)-Phosphohistidine:D-Galactosamine N(Pai)-Phosphotransferase, EC 2.7.1.69
   D-Chondrosamine + Protein N-pros-phosphohistidine ⇌ D-Galactosamine 6-phosphate + Protein histidine  (cytosol)
   Genes: ppe:PEPE_0171

7. CTP:D-Tagatose 6-phosphate 1-phosphotransferase, EC 2.7.1.11
   D-Tagatose 6-phosphate + CTP ⇌ D-Tagatose 1,6-biphosphate + H+ + CDP  (cytosol)
   Genes: bwe:BcerKBAB4_4429

8. ITP:D-Tagatose 6-phosphate 1-phosphotransferase, EC 2.7.1.11
   ITP + D-Tagatose 6-phosphate ⇌ H+ + IDP + D-Tagatose 1,6-biphosphate  (cytosol)
   Genes: bwe:BcerKBAB4_4429

9. UTP:D-Tagatose 6-phosphate 1-phosphotransferase, EC 2.7.1.11
   UTP + D-Tagatose 6-phosphate ⇌ UDP + H+ + D-Tagatose 1,6-biphosphate  (cytosol)
   Genes: bwe:BcerKBAB4_4429

10. ATP:D-tagatose-6-phosphate 1-phosphotransferase, EC 2.7.1.11, 2.7.1.144, 2.7.1.56
   ATP + D-Tagatose 6-phosphate ⇌ ADP + H+ + D-Tagatose 1,6-biphosphate  (cytosol)
   Genes: bwe:BcerKBAB4_4429 or bcer:BCK_25470

11. D-Tagatose 1,6-Bisphosphate D-Glyceraldehyde-3-Phosphate-Lyase (Glycerone-Phosphate-Forming), EC 4.1.2.40
   D-Tagatose 1,6-biphosphate ⇌ Glycerone-phosphate + Glyceraldehyde3-phosphate  (cytosol)
   Genes: sus:Acid_1436 or bwd:CT694_09755

12. ATP:D-galactose 1-phosphotransferase, EC 2.7.1.6
   Galactose + ATP ⇌ ADP + H+ + D-Galactose 1-phosphate  (cytosol)
   Genes: bwd:CT694_29675

Genes: llm:llmg_0247, tho:SP60_02030, bwe:BcerKBAB4_5244, nwa:Nwat_0918, bha:BH2891, ecc:c4497, bcef:BcrFT9_03126, dco:SAMEA4475696_1400, bwe:BcerKBAB4_3843, bca:BCE_0481, bby:CY96_17690, cew:EKH84_12500, avs:AWM76_08810, sagi:MSA_13680, ebm:SG0102_04410, cac:CA_C2964, dpm:FNV33_06650, shom:EGX58_07690, bwe:BcerKBAB4_4429, bcer:BCK_25470, sus:Acid_1436, bwd:CT694_09755, bwd:CT694_29675, ppe:PEPE_0171, kpnk:BN49_2708

Subsystem: Galactose metabolism